Formaldehyde degradation in Martinezella lusitana

Class: One-carbon metabolism. Proteins placed by automatic annotation (unreviewed entries).

Sub-pathway: formate from formaldehyde (glutathione route)
Step 1 of 3: S-(hydroxymethyl)glutathione synthase (EC 4.4.1.22). Genes: gfa (GR212_26390, A0A6L9UGR4), gfa (GR212_36170, A0A6L9UMA0)
  S-(hydroxymethyl)glutathione = glutathione + formaldehyde [RHEA:22488]
